Organism: Accipiter nisus. Proteins placed by automatic annotation (unreviewed entries).

Other members. Genes: ENSANIG00000007136.1 (A0A8B9MKL0), ENSANIG00000008380.1 (A0A8B9MT50)

Pathway: protein neddylation (protein modification) in Accipiter nisus.
